serine racemization

Organism: Ricinus communis
Source: CastorbeanCyc enzyme list, placed on PMN pathways by enzyme name (computationally predicted pathway/genome database)

Reaction steps:
1. L-serine <=> D-serine (EC 5.1.1.10, 5.1.1.18; 5.1.1.18-RXN)
   enzyme: serine racemase, encoded by 30190.T000431, 39611.T000001

Genes (2): 30190.T000431, 39611.T000001

Identifier: PWY-8140
Pathway class: Other Amino Acid Biosynthesis
Evidence in the reference record: experimental
